Homologous recombination - Blautia argi
KEGG pathway blau03440
Organism: Blautia argi (Prokaryotes > Bacteria > Clostridia > Blautia)
Genes are placed on KEGG's reference pathway by orthology. The organism may not use every step.
Class: Genetic Information Processing > Replication and repair

Genes
recJ (DQQ01_10670): single-stranded-DNA-specific exonuclease RecJ [K07462; EC 3.1.-.-]
DQQ01_03545: single-stranded DNA-binding protein [K03111]
DQQ01_05075: single-stranded DNA-binding protein [K03111]
DQQ01_07785: hypothetical protein [K03111]
DQQ01_12670: single-stranded DNA-binding protein [K03111]
DQQ01_14670: single-stranded DNA-binding protein [K03111]
DQQ01_00245: DNA replication/repair protein RecF [K03629]
recO (DQQ01_11785): DNA repair protein RecO [K03584]
DQQ01_14230: recombination protein RecR [K06187]
recA (DQQ01_06130): recombinase RecA [K03553]
DQQ01_08745: DNA polymerase I [K02335; EC 2.7.7.7]
DQQ01_10075: Holliday junction branch migration protein RuvA [K03550]
DQQ01_10070: Holliday junction branch migration DNA helicase RuvB [K03551; EC 5.6.2.4]
DQQ01_00820: AAA family ATPase [K03655; EC 5.6.2.4]
DQQ01_10005: ATP-dependent DNA helicase RecG [K03655; EC 5.6.2.4]
DQQ01_07795: ATP-dependent RecD-like DNA helicase [K03581; EC 3.1.11.5]
DQQ01_13240: ATP-dependent RecD-like DNA helicase [K03581; EC 3.1.11.5]
DQQ01_01055: DNA polymerase III subunit alpha [K02337; EC 2.7.7.7]
DQQ01_11965: PolC-type DNA polymerase III [K03763; EC 2.7.7.7]
DQQ01_00255: DNA polymerase III subunit beta [K02338; EC 2.7.7.7]
dnaN (DQQ01_07975): DNA polymerase III subunit beta [K02338; EC 2.7.7.7]
DQQ01_14240: DNA polymerase III subunit gamma/tau [K02343; EC 2.7.7.7]
DQQ01_13335: DNA polymerase III subunit delta [K02340; EC 2.7.7.7]
holB (DQQ01_14975): DNA polymerase III subunit delta' [K02341; EC 2.7.7.7]
DQQ01_02960: 3'-5' exonuclease [K02342; EC 2.7.7.7]
priA (DQQ01_05000): primosomal protein N' [K04066; EC 5.6.2.4]
